Proline biosynthesis in Pistricoccus aurantiacus CBA4606

Genome GCF_007954585.1 (Gammaproteobacteria); 4 of 4 orthologous groups present.

- ProB, Glutamate 5-kinase (COG0263; EC 2.7.2.11): FGL86_RS06900 (WP_147183887.1, 378 aa)
  L-glutamate + ATP = L-glutamyl 5-phosphate + ADP
- ProA, Gamma-glutamyl phosphate reductase (COG0014; EC 1.2.1.41): FGL86_RS15325 (WP_246131659.1, 412 aa)
  L-glutamate 5-semialdehyde + phosphate + NADP(+) = L-glutamyl 5-phosphate + NADPH + H(+)
- ProC, Pyrroline-5-carboxylate reductase (COG0345; EC 1.5.1.2): FGL86_RS05490 (WP_147183647.1, 275 aa)
  (1) L-proline + NAD(+) = (S)-1-pyrroline-5-carboxylate + NADH + 2 H(+). (2) L-proline + NADP(+) = (S)-1-pyrroline-5-carboxylate + NADPH + 2 H(+)
- OCDMu, Ornithine cyclodeaminase (COG2423; EC 4.3.1.12): FGL86_RS05295 (WP_147183613.1, 310 aa)
  L-ornithine = L-proline + NH4(+)
